Protein homeostasis > ubiquitin-proteasome system > 26S proteasome > 19S regulatory particle > base subcomplex > regulatory component RPN2
Cucumis sativus, MapMan bin assignment (MapMan store resource 536)

Identifier: 19.2.5.2.1.8
Parent bin: Protein homeostasis > ubiquitin-proteasome system > 26S proteasome > 19S regulatory particle > base subcomplex

Genes assigned to this bin (1):
- csav3_2g011480
